Transcriptional regulation by RUNX3

Organism: Xenopus tropicalis
Source: Reactome R-XTR-8878159

Inferred computationally, by protein orthology, from the curated human pathway; names of forms and residue numbers follow that pathway's proteins.

Evidence (PubMed): 16804544, 21637926, 21734270, 14765120, 11955451, 23334789, 16164020, 19800882, 15574200, 26061886, 16446142, 18676844, 16818622, 24880459, 12352981, 19446338, 16135801, 26414766, 26364597, 21706051, 15824739, 21203558, 26004068, 18184866, 18385258, 20615577

Parent pathway: Generic Transcription Pathway
Sub-pathways:
- RUNX3 regulates p14-ARF
- RUNX3 regulates CDKN1A transcription
- Regulation of RUNX3 expression and activity
- RUNX3 regulates NOTCH signaling

Genes (sub-pathways included) (48): cbfb, ccnd1, ep300, kat2a, kat2b, maml1, maml2, maml3, mamld1, mdm2, notch1, psma1, psma2, psma3, psma4, psma5, psma6, psma7, psmb1, psmb2, psmc1, psmc2, psmc3, psmc4, psmc5, psmc6, psmd1, psmd11, psmd12, psmd13, psmd14, psmd2, psmd3, psmd6, psmd7, psmd8, rbpj, rps27a, runx3, smurf1, smurf2, snw1, src, tgfb1, tp53, uba52, ubc, zfhx3